Organism: Allorhodopirellula solitaria. Proteins placed by automatic annotation (unreviewed entries).

Sub-pathway: 5-phospho-alpha-D-ribose 1-diphosphate from D-ribose 5-phosphate (route I)
Step 1 of 1: ribose-phosphate diphosphokinase (EC 2.7.6.1). Genes: prs (CA85_39640, A0A5C5X8V8)
  D-ribose 5-phosphate + ATP = 5-phospho-alpha-D-ribose 1-diphosphate + AMP + H(+) [RHEA:15609]

Pathway: 5-phospho-alpha-D-ribose 1-diphosphate biosynthesis (metabolic intermediate biosynthesis) in Allorhodopirellula solitaria.
